Hydrogen sulfide biosynthesis in Thermosporothrix hazakensis

Class: Sulfur metabolism. Proteins placed by automatic annotation (unreviewed entries).

Sub-pathway: sulfite from sulfate
Step 1 of 3: sulfate adenylyltransferase (EC 2.7.7.4). Genes: sat (EI42_00299, A0A326UPK6)
  sulfate + ATP + H(+) = adenosine 5'-phosphosulfate + diphosphate [RHEA:18133]
Step 2 of 3: adenylyl-sulfate kinase (EC 2.7.1.25). Genes: cysC (EI42_00300, A0A326UGP4)
  adenosine 5'-phosphosulfate + ATP = 3'-phosphoadenylyl sulfate + ADP + H(+) [RHEA:24152]
